EMBL GEMs Corynebacterium ciconiae DSM 44920: Glycolysis / Gluconeogenesis
Organism: Corynebacterium ciconiae DSM 44920
23 reactions and 32 genes.
The model file names no subsystems; reactions are grouped by the subsystem or pathway that their identifiers have in BiGG, VMH, KEGG or MetaCyc, so a group may be only a fragment of its pathway.

1. Alcohol dehydrogenase (ethanol, NADP), EC 1.1.1.1, 1.1.1.184, 1.1.1.2
   Ethanol + NADP+ <-> Acetaldehyde + H+ + NADPH  (cytosol)
   Genes: WP_026161414.1

2. Enolase, EC 4.2.1.11
   D-Glycerate 2-phosphate <-> H2O + Phosphoenolpyruvate  (cytosol)
   Genes: WP_018019189.1

3. Pyruvate kinase, EC 2.7.1.40
   ADP + H+ + Phosphoenolpyruvate -> ATP + Pyruvate  (cytosol)
   Genes: WP_040357914.1

4. L-lactate dehydrogenase, EC 1.1.1.27
   L-Lactate + NAD+ <-> H+ + NADH + Pyruvate  (cytosol)
   Genes: WP_018018539.1 or WP_018019899.1

5. Pyruvate dehydrogenase, EC 2.3.1.12
   CoA + NAD+ + Pyruvate -> Acetyl-CoA + CO2 + NADH  (cytosol)
   Genes: WP_018019028.1 and WP_018019076.1 and WP_026161260.1

6. Glycine-cleavage complex, EC 1.8.1.4
   NAD+ + Dihydrolipolprotein -> H+ + NADH + Lipoylprotein  (cytosol)
   Genes: WP_018019720.1

7. PEPCK re, EC 4.1.1.32
   GTP + Oxaloacetate -> CO2 + GDP + Phosphoenolpyruvate  (cytosol)
   Genes: WP_020384491.1

8. Phosphoglycerate mutase, EC 5.4.2.12
   D-Glycerate 2-phosphate <-> 3-Phospho-D-glycerate  (cytosol)
   Genes: WP_018019042.1 or WP_018019471.1 or WP_018019504.1 or WP_018020407.1

9. Phosphoglycerate kinase, EC 2.7.2.3
   3-Phospho-D-glycerate + ATP <-> 3-Phospho-D-glyceroyl phosphate + ADP  (cytosol)
   Genes: WP_018019766.1

10. Glyceraldehyde-3-phosphate dehydrogenase, EC 1.2.1.59
   Glyceraldehyde 3-phosphate + NAD+ + Phosphate <-> 3-Phospho-D-glyceroyl phosphate + H+ + NADH  (cytosol)
   Genes: WP_018019237.1 or WP_018019767.1

11. Fructose-bisphosphate aldolase, EC 4.1.2.13
   D-Fructose 1,6-bisphosphate <-> Dihydroxyacetone phosphate + Glyceraldehyde 3-phosphate  (cytosol)
   Genes: WP_018019429.1

12. Triose-phosphate isomerase, EC 5.3.1.1
   Dihydroxyacetone phosphate <-> Glyceraldehyde 3-phosphate  (cytosol)
   Genes: WP_018019765.1

13. Fructose-bisphosphatase, EC 3.1.3.11
   D-Fructose 1,6-bisphosphate + H2O -> D-Fructose 6-phosphate + Phosphate  (cytosol)
   Genes: WP_018019153.1 or WP_018020179.1

14. Phosphofructokinase, EC 2.7.1.11
   ATP + D-Fructose 6-phosphate -> ADP + D-Fructose 1,6-bisphosphate + H+  (cytosol)
   Genes: WP_018019959.1 and WP_018020398.1

15. Glucose-6-phosphate isomerase, EC 5.3.1.9
   D-Glucose 6-phosphate <-> D-Fructose 6-phosphate  (cytosol)
   Genes: WP_018019304.1

16. Glucose-6-phosphate phosphatase, EC 3.1.3.9
   D-Glucose 6-phosphate + H2O -> D-Glucose + Phosphate  (cytosol)
   Genes: WP_018018554.1 or WP_018019261.1

17. Hexokinase (D-glucose:ATP), EC 2.7.1.2
   ATP + D-Glucose -> ADP + D-Glucose 6-phosphate + H+  (cytosol)
   Genes: WP_018019425.1 or WP_018020325.1

18. 1,4-alpha-glucan branching enzyme (glycogen -> bglycogen), EC 2.4.1.18
   Glycogen -> Branching glycogen  (cytosol)
   Genes: WP_018019983.1

19. Glycogen phosphorylase, EC 2.4.1.1
   Branching glycogen + Phosphate -> D-Glucose 1-phosphate  (cytosol)
   Genes: WP_018019401.1

20. Glucose-1-phosphate adenylyltransferase, EC 2.7.7.27
   ATP + D-Glucose 1-phosphate + H+ -> ADPglucose + Diphosphate  (cytosol)
   Genes: WP_083878337.1

21. Glycogen synthase (ADPGlc), EC 2.4.1.21
   ADPglucose -> ADP + Glycogen + H+  (cytosol)

22. Glycogen phosphorylase
   Glycogen + Phosphate -> D-Glucose 1-phosphate  (cytosol)
   Genes: WP_018019401.1 or WP_018019983.1

23. Glycogen debranching enzyme (bglycogen -> glycogen), EC 2.4.1.18
   Branching glycogen -> Glycogen  (cytosol)
   Genes: WP_018020271.1

Genes: WP_026161414.1, WP_018019189.1, WP_018019429.1, WP_018019153.1, WP_018020179.1, WP_018018554.1, WP_018019261.1, WP_018019237.1, WP_018019767.1, WP_018019720.1, WP_018019983.1, WP_018019401.1, WP_018020271.1, WP_083878337.1, WP_018019425.1, WP_018020325.1, WP_018018539.1, WP_018019899.1, WP_018019028.1, WP_018019076.1, WP_026161260.1, WP_020384491.1, WP_018019959.1, WP_018020398.1, WP_018019304.1, WP_018019766.1, WP_018019042.1, WP_018019471.1, WP_018019504.1, WP_018020407.1, WP_040357914.1, WP_018019765.1